One subsystem of EMBL GEMs Roseibacterium elongatum DSM 19469 DFL 43, a genome-scale metabolic model of Roseibacterium elongatum DSM 19469 DFL 43: 16 reactions and 9 genes.
The model file names no subsystems; reactions are grouped by the subsystem or pathway that their identifiers have in BiGG, VMH, KEGG or MetaCyc, so a group may be only a fragment of its pathway.

reaction | equation | compartment | EC | gene rule | PMID
3-methylbutanoic acid transport via diffusion (extracellular to periplasm) | 3-Methylbutanoic acid [extracellular space] <=> 3-Methylbutanoic acid [periplasm] | several | - | WP_025311834.1 or WP_051508349.1 | -
4-hydroxybenzaldehyde transport via diffusion (extracellular to periplasm) | 4-Hydroxybenzaldehyde [extracellular space] <=> 4-Hydroxybenzaldehyde [periplasm] | several | - | WP_025311834.1 or WP_051508349.1 | -
4-Hydroxybenzoate transport (extracellular) | 4-Hydroxybenzoate [extracellular space] <=> 4-Hydroxybenzoate [periplasm] | several | - | WP_025311834.1 or WP_051508349.1 | -
Arsenate transporter (extracellular to periplasm) | Arsenate [extracellular space] <=> Arsenate [periplasm] | several | - | WP_025311834.1 or WP_051508349.1 | -
Fe-enterobactin transport via ton system (extracellular) | Fe-enterobactin [extracellular space] + H+ [periplasm] => H+ [cytosol] + Fe-enterobactin [periplasm] | several | - | - | -
Guanine transport via diffusion (extracellular to periplasm) | Guanine [extracellular space] <=> Guanine [periplasm] | several | - | WP_025311834.1 or WP_051508349.1 | -
Bicarbonate transport via diffusion (extracellular to periplasm) | Bicarbonate [extracellular space] <=> Bicarbonate [periplasm] | several | - | - | -
4-hydroxyphenylacetate transport via diffusion (extracellular to periplasm) | 4-Hydroxyphenylacetate [extracellular space] <=> 4-Hydroxyphenylacetate [periplasm] | several | - | WP_025312014.1 | -
KDO(2)-lipid IV A transport via vector (periplasm to extracellular) | KDO(2)-lipid IV(A) [periplasm] => KDO(2)-lipid IV(A) [extracellular space] | several | - | - | -
Oxalate:Formate antiporter (extracellular to periplasm) | Oxalate [extracellular space] <=> Oxalate [periplasm] | several | - | WP_025311834.1 or WP_051508349.1 | -
Toluene  outer membrane porin transport | Toluene [extracellular space] <=> Toluene [periplasm] | several | - | WP_025311834.1 or WP_051508349.1 | -
Vanillin transport via diffusion  extracellular to periplasm | Vanillin [extracellular space] <=> Vanillin [periplasm] | several | - | - | -
Novobiocin transport via diffusion (extracellular to periplasm) | Novobiocin [extracellular space] <=> Novobiocin [periplasm] | several | - | none (spontaneous) | -
Novobiocin transport via TolC system | H+ [periplasm] + Novobiocin [periplasm] => H+ [cytosol] + Novobiocin [extracellular space] | several | - | (WP_025310525.1 and WP_025312432.1 and WP_025312855.1) or (WP_025310525.1 and WP_025312854.1 and WP_025312855.1) or (WP_025310525.1 and WP_025312854.1 and WP_051508402.1) or (WP_025310525.1 and WP_025312855.1 and WP_084613624.1) | -
Rifampin transport via diffusion (extracellular to periplasm) | Rifampin [extracellular space] <=> Rifampin [periplasm] | several | - | none (spontaneous) | -
Rifampin transport via TolC system | H+ [periplasm] + Rifampin [periplasm] => H+ [cytosol] + Rifampin [extracellular space] | several | - | (WP_025310525.1 and WP_025312432.1 and WP_025312855.1) or (WP_025310525.1 and WP_025312854.1 and WP_025312855.1) or (WP_025310525.1 and WP_025312854.1 and WP_051508402.1) or (WP_025310525.1 and WP_025312855.1 and WP_084613624.1) | -

Genes: WP_025311834.1, WP_051508349.1, WP_025312014.1, WP_025310525.1, WP_025312432.1, WP_025312855.1, WP_025312854.1, WP_051508402.1, WP_084613624.1

Subsystem: Transport, Outer Membrane